RNA processing > organelle machinery > RNA modification > C-to-U RNA editing > PPR-type RNA editing factor activities > RNA editing factor (ELI1)
Schrenkiella parvula, MapMan bin assignment (PLAZA 5.0)

Identifier: 16.11.3.3.4.47
Parent bin: RNA processing > organelle machinery > RNA modification > C-to-U RNA editing > PPR-type RNA editing factor activities

Genes assigned to this bin (1):
- Sp7g35040
